Organism: Solanum tuberosum
Source: MapMan bin assignment (PLAZA 5.0)

Genes assigned to this bin (1):
- LOC102596006 (uncharacterized LOC102596006)

MapMan bin: RNA processing > organelle machinery > ribonuclease activities > endoribonuclease (MNU)
Identifier: 16.11.1.7
Parent bin: RNA processing > organelle machinery > ribonuclease activities
